# Cytoskeleton organisation > microfilament network > actin polymerisation > SCAR/WAVE ARP2/3-activating complex > component BRK1

Organism: Trifolium pratense
Source: MapMan bin assignment (PLAZA 5.0)

Genes assigned to this bin (1):
- TPR.G37071

Identifier: 20.2.2.2.3
Parent bin: Cytoskeleton organisation > microfilament network > actin polymerisation > SCAR/WAVE ARP2/3-activating complex
